A KEGG organism pathway
Organism: Aquifex aeolicus (Prokaryotes > Bacteria > Aquificota > Aquifex)
Derived from the reference map by orthology, which does not show that the pathway is active here.

## Reactions
* 2-Phosphoglycolate => Glycolate. 2-Phosphoglycolate + H2O <=> Glycolate + Orthophosphate (R01334, EC 3.1.3.18). Catalysed by phosphoglycolate phosphatase: gph (aq_1342).
* Glycolate + Oxygen <=> Glyoxylate + Hydrogen peroxide (R00475, EC 1.1.3.15). Catalysed by glycolate dehydrogenase FAD-linked subunit: dld1 (aq_1769).
* Glycine => L-Serine. 5,10-Methylenetetrahydrofolate + Glycine + H2O <=> Tetrahydrofolate + L-Serine (R00945, EC 2.1.2.1). Catalysed by glycine hydroxymethyltransferase: glyA (aq_479).
* Glycine => Ammonia. Glycine + Tetrahydrofolate + NAD+ <=> 5,10-Methylenetetrahydrofolate + Ammonia + CO2 + NADH + H+ (R01221, EC 1.4.1.27). Catalysed by glycine cleavage system P protein (glycine dehydrogenase) subunit 1: gcsP2 (aq_1109); glycine cleavage system P protein (glycine dehydrogenase) subunit 2: gcsP1 (aq_1903); dihydrolipoyl dehydrogenase: lpdA (aq_736); glycine cleavage system H protein: gcsH1 (aq_1052), gcsH4 (aq_1108), gcsH2 (aq_1657), aq_402, gcsH3 (aq_944).
* Citrate <=> cis-Aconitate. Citrate <=> cis-Aconitate + H2O (R01325, EC 4.2.1.3). Catalysed by aconitate hydratase: aco (aq_1784).
* cis-Aconitate <=> Isocitrate. Isocitrate <=> cis-Aconitate + H2O (R01900, EC 4.2.1.3). Catalysed by aconitate hydratase: aco.
* (S)-Malate <=> Oxaloacetate. (S)-Malate + NAD+ <=> Oxaloacetate + NADH + H+ (R00342, EC 1.1.1.37). Catalysed by malate dehydrogenase: mdh2 (aq_1665), mdh1 (aq_1782).
* Formate <=> CO2. Formate + NAD+ <=> H+ + CO2 + NADH (R00519, EC 1.17.1.9). Catalysed by formate dehydrogenase major subunit: fdoG (aq_1039); formate dehydrogenase iron-sulfur subunit: fdoH (aq_1046); formate dehydrogenase subunit gamma: fdoI (aq_1049).
* Glycolate => Glyoxylate. Glycolate + Acceptor <=> Glyoxylate + Reduced acceptor (R00476, EC 1.1.99.14). Catalysed by glycolate dehydrogenase FAD-linked subunit: dld1.
* L-Glutamate => L-Glutamine. ATP + L-Glutamate + Ammonia <=> ADP + Orthophosphate + L-Glutamine (R00253, EC 6.3.1.2). Catalysed by glutamine synthetase: glnA (aq_111).
* N-Formylderivatives => Formate. 10-Formyltetrahydrofolate + H2O <=> Formate + Tetrahydrofolate (R00944, EC 3.5.1.10). Catalysed by formyltetrahydrofolate deformylase: purU (aq_1818).

This pathway is Glyoxylate and dicarboxylate metabolism - Aquifex aeolicus.
KEGG pathway aae00630
Class: Metabolism > Carbohydrate metabolism

## Modules complete in this genome
* Glycine cleavage system (M00621)
